UDP-alpha-D-glucuronate biosynthesis in Flavobacterium flevense

Class: Nucleotide-sugar biosynthesis. Proteins placed by automatic annotation (unreviewed entries).

Sub-pathway: UDP-alpha-D-glucuronate from UDP-alpha-D-glucose
Step 1 of 1: UDP-glucose 6-dehydrogenase (EC 1.1.1.22). Genes: ugd (FFL01_20030, A0A4Y4B0R0)
  UDP-alpha-D-glucose + 2 NAD(+) + H2O = UDP-alpha-D-glucuronate + 2 NADH + 3 H(+) [RHEA:23596]
